Target: A6I716
Organism: Rattus norvegicus (translated from human by orthology)
Identifier: A6I716

Regulation collected from pathway and interaction resources:
1. Npr1 (Atrial natriuretic peptide receptor 1) inhibits A6I716 [SIGNOR; PMID 33024932]
2. Pdgfb acts on A6I716 [CellTalkDB, Cellinker, Fantom5, HPRD, Ramilowski2015, connectomeDB2020, iTALK; PMID 11498506]
3. Runx1 induces transcription of A6I716 [Pavlidis2021; PMID 11396961]